Proline biosynthesis in Renibacterium salmoninarum ATCC 33209

Genome GCF_000018885.1 (Actinomycetota); 3 of 4 orthologous groups present.

- ProB, Glutamate 5-kinase (COG0263; EC 2.7.2.11): RSAL33209_RS14275 (WP_012246602.1, 377 aa)
- ProA, Gamma-glutamyl phosphate reductase (COG0014; EC 1.2.1.41): RSAL33209_RS14270 (WP_012246601.1, 448 aa)
- ProC, Pyrroline-5-carboxylate reductase (COG0345; EC 1.5.1.2): RSAL33209_RS12085 (WP_012246107.1, 278 aa)
Not found in this genome: OCDMu (COG2423)
